A KEGG organism pathway
Organism: Hymenobacter aerilatus (Prokaryotes > Bacteria > Bacteroidota > Hymenobacter)
Genes are placed on KEGG's reference pathway by orthology. The organism may not use every step.

## Reactions
Ammonia => L-Glutamine. ATP + L-Glutamate + Ammonia <=> ADP + Orthophosphate + L-Glutamine (R00253, EC 6.3.1.2). Catalysed by glutamine synthetase: MUN82_06315.
L-Glutamate <=> Ammonia. L-Glutamate + NAD+ + H2O <=> 2-Oxoglutarate + Ammonia + NADH + H+ (R00243, EC 1.4.1.3). Catalysed by glutamate dehydrogenase (NAD(P)+): MUN82_17675, MUN82_02595.
L-Glutamate <=> Ammonia. L-Glutamate + NADP+ + H2O <=> 2-Oxoglutarate + Ammonia + NADPH + H+ (R00248, EC 1.4.1.13, 1.4.1.3). Catalysed by glutamate dehydrogenase (NAD(P)+): MUN82_17675, MUN82_02595; glutamate synthase (NADPH) large chain: gltB (MUN82_10145); glutamate synthase (NADPH) small chain: MUN82_10150.
L-Glutamine => L-Glutamate. 2 L-Glutamate + NADP+ <=> L-Glutamine + 2-Oxoglutarate + NADPH + H+ (R00114, EC 1.4.1.13). Catalysed by glutamate synthase (NADPH) large chain: gltB; glutamate synthase (NADPH) small chain: MUN82_10150.
CO2 => HCO3-. HCO3- + H+ <=> CO2 + H2O (R10092, EC 4.2.1.1). Catalysed by carbonic anhydrase: MUN82_12535, MUN82_05010.

Name of this pathway: Nitrogen metabolism - Hymenobacter aerilatus
KEGG pathway haei00910
Class: Metabolism > Energy metabolism

The biological process of the nitrogen cycle is a complex interplay among different microorganisms catalyzing different reactions, where nitrogen is found in various oxidation states ranging from +5 in nitrate to -3 in ammonia. The core nitrogen cycle involves four reduction pathways and two oxidation pathways. Nitrogen fixation is the process of reducing atmospheric molecular nitrogen to ammonia, a biologically useful reduced form incorporated into amino acids and other vital compounds. The ability of fixing atmospheric nitrogen by the nitrogenase enzyme complex is present in restricted prokaryotes (diazotrophs). The other reduction pathways are assimilatory nitrate reduction and dissimilatory nitrate reduction both for conversion to ammonia, and denitrification. Denitrification is a respiration in which nitrate or nitrite is reduced as a terminal electron acceptor under low oxygen or anoxic conditions, producing gaseous nitrogen compounds (N2, NO and N2O) to the atmosphere. The two oxidation pathways are nitrification and anaerobic ammonium oxidation (anammox). Nitrification is the oxidation of ammonia (NH3) with oxygen into nitrite followed by the oxidation of nitrite into nitrate. The first step is performed by ammonia-oxidizing microorganisms (e.g., Nitrosomonas and Nitrosococcus) and the second step by nitrite-oxidizing microorganisms (e.g., Nitrobacter). Anammox is a biochemical process of oxidizing ammonium (NH4+) into dinitrogen gas (N2) using nitrite as an electron acceptor. It occurs in the anammoxosome, a membrane bound compartment inside the cytoplasm, of anammox bacteria (e.g., Planctomycetes).
